# RB1CC1
Organism: Homo sapiens
Evidence: text mining, prediction, high-throughput screens or automatic expansion of pathway diagrams; not curated as such by hand
Identifier: Q8TDY2
Protein name: RB1-inducible coiled-coil protein 1

Text-mined or predicted regulation:
1. E2F1 (Transcription factor E2F1) regulates transcription of RB1CC1 [PAZAR, DoRothEA confidence D; PMID 15618023]
2. PRDM14 (PR domain zinc finger protein 14) regulates transcription of RB1CC1 [PAZAR, DoRothEA confidence D; PMID 20953172]
3. TP53 (Cellular tumor antigen p53) induces transcription of RB1CC1 [ExTRI, PAZAR, DoRothEA confidence D; PMID 20614030]
4. Transcription factors without a cited paper, each regulates transcription of RB1CC1: ATF3, ELF5, FOSL2, FOXJ2, GABPA, HIF1A, HOXB13, JUN, NR4A1, SETDB1, SNAPC4 [ReMap, DoRothEA confidence D]; CEBPA, CTCF, ESR1, ETS1, FOXA1, FOXP1, GATA2, GATA3, HNF4A, STAT1, TFAP2C [PAZAR, DoRothEA confidence D]; FOS [PAZAR, ReMap, DoRothEA confidence B]; MITF [ARACNe-GTEx, PAZAR, DoRothEA confidence D]; TEAD1, ZNF24 [ARACNe-GTEx, ReMap, DoRothEA confidence C]